Organism: Chenopodium quinoa
Source: MapMan bin assignment (MapMan store resource 546)

Genes assigned to this bin (2):
- aur62017761-ra
- aur62032889-ra

MapMan bin: Cellular respiration > glycolysis > cytosolic glycolysis > pyruvate kinase
Identifier: 2.1.1.8
Parent bin: Cellular respiration > glycolysis > cytosolic glycolysis
